Pathway: RNA polymerase - Streptomyces albireticuli
KEGG pathway salj03020
Organism: Streptomyces albireticuli (Prokaryotes > Bacteria > Actinomycetota > Streptomyces)
Derived from the reference map by orthology, which does not show that the pathway is active here.
Class: Genetic Information Processing > Transcription

Genes
rpoB (SMD11_3823): DNA-directed RNA polymerase subunit beta [K03043; EC 2.7.7.6]
rpoC (SMD11_3824): DNA-directed RNA polymerase subunit beta' [K03046; EC 2.7.7.6]
rpoA (SMD11_3859): DNA-directed RNA polymerase subunit alpha [K03040; EC 2.7.7.6]
rpoZ (SMD11_5556): DNA-directed RNA polymerase subunit omega [K03060; EC 2.7.7.6]
